Organism: Marchantia polymorpha
Source: MapMan bin assignment (MapMan store resource 538)

Genes assigned to this bin (1):
- mapoly0082s0085

MapMan bin: Protein biosynthesis > ribosome biogenesis > large ribosomal subunit (LSU) > LSU processome > pre-60S ribosomal subunit nuclear assembly > assembly factor (NLE)
Identifier: 17.1.2.2.1.12
Parent bin: Protein biosynthesis > ribosome biogenesis > large ribosomal subunit (LSU) > LSU processome > pre-60S ribosomal subunit nuclear assembly
